Pathway: Ribosome - Urechidicola croceus
KEGG pathway lul03010
Organism: Urechidicola croceus (Prokaryotes > Bacteria > Bacteroidota > Urechidicola)
Projected from a reference pathway through KEGG orthologs, so not all of it need apply to this organism.
Only part of this genome's gene assignments is listed here.
Class: Genetic Information Processing > Translation

Genes
* LPB138_14450: 50S ribosomal protein L14 [K02874]
* LPB138_14495: 50S ribosomal protein L15 [K02876]
* LPB138_14435: 50S ribosomal protein L16 [K02878]
* LPB138_14480: 50S ribosomal protein L18 [K02881]
* LPB138_11185: 50S ribosomal protein L25/general stress protein Ctc [K02897]
* LPB138_09380: 50S ribosomal protein L27 [K02899]
* LPB138_00200: 50S ribosomal protein L34 [K02914]
* LPB138_14445: 30S ribosomal protein S17 [K02961]
* LPB138_13615: 30S ribosomal protein S20 [K02968]
* LPB138_14520: 30S ribosomal protein S4 [K02986]
* LPB138_14485: 30S ribosomal protein S5 [K02988]
* LPB138_14470: 30S ribosomal protein S8 [K02994]
